EMBL GEMs Brevundimonas aveniformis DSM 17977: Glyoxylate Metabolism
Organism: Brevundimonas aveniformis DSM 17977
3 reactions and 2 genes.
The model file names no subsystems; reactions are grouped by the subsystem or pathway that their identifiers have in BiGG, VMH, KEGG or MetaCyc, so a group may be only a fragment of its pathway.

reaction | equation | compartment | EC | gene rule | PMID
Glycolate dehydrogenase (NAD) | Glyoxylate + H+ + NADH => Glycolate + NAD+ | cytosol | 1.1.1.79 | WP_029085935.1 or WP_029087586.1 | -
Glycolate dehydrogenase (NADP) | Glyoxylate + H+ + NADPH => Glycolate + NADP+ | cytosol | 1.1.1.79 | WP_029085935.1 | -
OXACOAL | ATP + CoA + Oxalate => AMP + Oxalyl-CoA + Diphosphate | cytosol | 6.2.1.8 | - | -